# Colorectal cancer - Trichosurus vulpecula (common brushtail)
KEGG pathway tvp05210
Organism: Trichosurus vulpecula (common brushtail) (Eukaryotes > Animals > Mammals > other Metatheria)
Genes are placed on KEGG's reference pathway by orthology. The organism may not use every step.
Class: Human Diseases > Cancer: specific types

Colorectal cancer (CRC) is the second largest cause of cancer-related deaths in Western countries. CRC arises from the colorectal epithelium as a result of the accumulation of genetic alterations in defined oncogenes and tumour suppressor genes (TSG). Two major mechanisms of genomic instability have been identified in sporadic CRC progression. The first, known as chromosomal instability (CIN), results from a series of genetic changes that involve the activation of oncogenes such as K-ras and inactivation of TSG such as p53, DCC/Smad4, and APC. The second, known as microsatellite instability (MSI), results from inactivation of the DNA mismatch repair genes MLH1 and/or MSH2 by hypermethylation of their promoter, and secondary mutation of genes with coding microsatellites, such as transforming growth factor receptor II (TGF-RII) and BAX. Hereditary syndromes have germline mutations in specific genes (mutation in the tumour suppressor gene APC on chromosome 5q in FAP, mutated DNA mismatch repair genes in HNPCC).

## Interactions and regulation (reference wiring, genes placed by orthology)
  GSK3B has lost its interaction with CTNNB1.
  CTNNB1 activates TCF7 group (TCF7, TCF7L1, TCF7L2, LEF1).
  TCF7 group induces expression of MYC and CCND1.
  118830561 [KRAS]/118833361 [KRAS] activates PIK3CD group (PIK3CD, PIK3CB, PIK3CA, PIK3R2, PIK3R1, 118848204 [PIK3R1_2_3]), BRAF/RAF1/ARAF and RALGDS.
  PIK3CD group activates AKT2/AKT1/AKT3.
  AKT2/AKT1/AKT3 phosphorylates GSK3B, BAD and CASP9.
  BRAF/RAF1/ARAF phosphorylates MAP2K1/MAP2K2.
  MAP2K1/MAP2K2 phosphorylates MAPK3/MAPK1.
  MAPK3/MAPK1 phosphorylates JUN, FOS and MYC.
  MYC induces expression of CCND1.
  FOS induces expression of CCND1.
  JUN induces expression of CCND1.
  RALGDS activates RALA/RALB/118833551 [RALA].
  RALA/RALB/118833551 [RALA] activates RAC1 group (RAC1, RAC2, RAC3, 118857595 [RAC1]).
  RAC1 group activates MAPK8/MAPK9/MAPK10.
  The complex of TGFBR1 + TGFBR2 has lost its interaction with SMAD2/SMAD3.
  SMAD2/SMAD3 binds SMAD4/118831683 [SMAD4].
  CASP3/118853360 [CASP3] activates DCC.
  DCC has lost its interaction with the complex of CASP9 + APPL1.
  The complex of CASP9 + APPL1 has lost its interaction with CASP3/118853360 [CASP3].
  BAX inhibits BCL2.
  EGF activates EGFR.
  EGFR activates GRB2.
  EGFR indirectly activates PIK3CD group.
  GRB2 activates SOS2/SOS1.
  SOS2/SOS1 activates HRAS group (HRAS, NRAS, 118851647 [HRAS], 118830561 [KRAS], 118833361 [KRAS]).
  HRAS group activates BRAF/RAF1/ARAF.
  BRAF/RAF1/ARAF activates MAP2K1/MAP2K2 by phosphorylation.
  MAP2K1/MAP2K2 activates MAPK3/MAPK1 by phosphorylation.
  PIK3CD group activates Phosphatidylinositol-3,4,5-trisphosphate.
  Phosphatidylinositol-3,4,5-trisphosphate activates AKT2/AKT1/AKT3.
  AKT2/AKT1/AKT3 activates MTOR.
  MTOR activates RPS6KB1/RPS6KB2/118833525 [RPS6KB].
  BCL2L11 inhibits BCL2.
  BAD inhibits BCL2.
  BBC3 inhibits BCL2.
  TP53 has lost its interaction with CDKN1A, GADD45G/GADD45B/GADD45A, BAX, BAK1, DDB2 and POLK.
  TGFA activates EGFR.
  EREG activates EGFR.
  AREG activates EGFR.

## Genes
  PIK3CD (118835812): phosphatidylinositol-4,5-bisphosphate 3-kinase catalytic subunit alpha/beta/delta [K00922; EC 2.7.1.153]
  PIK3CB (118838362): phosphatidylinositol-4,5-bisphosphate 3-kinase catalytic subunit alpha/beta/delta [K00922; EC 2.7.1.153]
  PIK3CA (118845776): phosphatidylinositol-4,5-bisphosphate 3-kinase catalytic subunit alpha/beta/delta [K00922; EC 2.7.1.153]
  APC2 (118827958): (RefSeq) adenomatous polyposis coli protein 2 [K02085]
  APC (118833594): (RefSeq) adenomatous polyposis coli protein [K02085]
  CTNNB1 (118850041): catenin beta 1 [K02105]
  AXIN1 (118831051): (RefSeq) axin-1 isoform X1 [K02157]
  BAD (118852834): Bcl-2-antagonist of cell death [K02158]
  BAX (118838441): apoptosis regulator BAX [K02159]
  BCL2 (118851532): (RefSeq) apoptosis regulator Bcl-2 [K02161]
  CASP3 (118853359): caspase 3 [K02187; EC 3.4.22.56]
  118853360: caspase 3 [K02187; EC 3.4.22.56]
  TCF7 (118841366): transcription factor 7 [K02620]
  PIK3R2 (118829571): phosphoinositide-3-kinase regulatory subunit alpha/beta/delta [K02649]
  118848204: phosphoinositide-3-kinase regulatory subunit alpha/beta/delta [K02649]
  PIK3R1 (118852707): phosphoinositide-3-kinase regulatory subunit alpha/beta/delta [K02649]
  118851647: GTPase HRas [K02833]
  HRAS (118853447): GTPase HRas [K02833]
  GSK3B (118838833): glycogen synthase kinase 3 beta [K03083; EC 2.7.11.26]
  SOS2 (118841826): son of sevenless [K03099]
  SOS1 (118842597): son of sevenless [K03099]
  POLK (118853292): DNA polymerase kappa [K03511; EC 2.7.7.7]
  EGF (118854108): epidermal growth factor [K04357]
  EGFR (118831942): epidermal growth factor receptor [K04361; EC 2.7.10.1]
  GRB2 (118847493): growth factor receptor-bound protein 2 [K04364]
  BRAF (118851882): B-Raf proto-oncogene serine/threonine-protein kinase [K04365; EC 2.7.11.1]
  RAF1 (118831413): RAF proto-oncogene serine/threonine-protein kinase [K04366; EC 2.7.11.1]
  MAP2K1 (118829086): mitogen-activated protein kinase kinase 1 [K04368; EC 2.7.12.2]
  MAP2K2 (118849940): mitogen-activated protein kinase kinase 2 [K04369; EC 2.7.12.2]
  MAPK3 (118830980): mitogen-activated protein kinase 1/3 [K04371; EC 2.7.11.24]
  MAPK1 (118847476): mitogen-activated protein kinase 1/3 [K04371; EC 2.7.11.24]
  MYC (118847548): Myc proto-oncogene protein [K04377]
  FOS (118829992): proto-oncogene protein c-fos [K04379]
  AXIN2 (118848615): axin 2 [K04385]
  TGFBR2 (118850354): TGF-beta receptor type-2 isoform X1 [K04388; EC 2.7.11.30]
  RAC1 (118834000): Ras-related C3 botulinum toxin substrate 1 [K04392]
  118857595: Ras-related C3 botulinum toxin substrate 1 [K04392]
  CASP9 (118838312): (RefSeq) caspase-9 [K04399; EC 3.4.22.62]
  GADD45G (118834275): growth arrest and DNA-damage-inducible protein [K04402]
  GADD45B (118837581): growth arrest and DNA-damage-inducible protein [K04402]
  GADD45A (118849182): growth arrest and DNA-damage-inducible protein [K04402]
  MAPK8 (118828245): mitogen-activated protein kinase 8/9/10 (c-Jun N-terminal kinase) [K04440; EC 2.7.11.24]
  MAPK9 (118844016): mitogen-activated protein kinase 8/9/10 (c-Jun N-terminal kinase) [K04440; EC 2.7.11.24]
  MAPK10 (118852741): mitogen-activated protein kinase 8/9/10 (c-Jun N-terminal kinase) [K04440; EC 2.7.11.24]
  JUN (118848940): transcription factor AP-1 [K04448]
  TP53 (118856593): tumor protein p53 [K04451]
  AKT2 (118838525): RAC serine/threonine-protein kinase [K04456; EC 2.7.11.1]
  AKT1 (118843286): RAC serine/threonine-protein kinase [K04456; EC 2.7.11.1]
  AKT3 (118846414): RAC serine/threonine-protein kinase [K04456; EC 2.7.11.1]
  TCF7L1 (118844387): transcription factor 7-like 1 [K04490]
  TCF7L2 (118828293): transcription factor 7-like 2 [K04491]
  LEF1 (118855312): lymphoid enhancer-binding factor 1 [K04492]
  SMAD2 (118847735): mothers against decapentaplegic homolog 2 [K04500]
  118831683: mothers against decapentaplegic homolog 4 [K04501]
  SMAD4 (118853504): mothers against decapentaplegic homolog 4 [K04501]
  CCND1 (118852949): G1/S-specific cyclin-D1 [K04503]
  TGFBR1 (118830837): TGF-beta receptor type-1 [K04674; EC 2.7.11.30]
  118833525: ribosomal protein S6 kinase beta [K04688; EC 2.7.11.1]
  RPS6KB1 (118847969): ribosomal protein S6 kinase beta [K04688; EC 2.7.11.1]
  RPS6KB2 (118855264): ribosomal protein S6 kinase beta [K04688; EC 2.7.11.1]
  CDKN1A (118856042): cyclin-dependent kinase inhibitor 1A [K06625]
  DCC (118853173): deleted in colorectal carcinoma [K06765]
  MTOR (118835837): serine/threonine-protein kinase mTOR [K07203; EC 2.7.11.1]
  118830561: GTPase HRas-like [K07827]
  118833361: ras-like protein [K07827]
  NRAS (118856865): GTPase NRas [K07828]
  RALA (118831515): Ras-related protein Ral-A [K07834]
  118833551: Ras-related protein Ral-A [K07834]
  RALB (118839087): Ras-related protein Ral-B [K07835]
  RAC2 (118850340): Ras-related C3 botulinum toxin substrate 2 [K07860]
  RAC3 (118846319): Ras-related C3 botulinum toxin substrate 3 [K07861]
  RALGDS (118843760): ral guanine nucleotide dissociation stimulator [K08732]
  APPL1 (118830691): DCC-interacting protein 13 alpha [K08733]
  MLH1 (118831292): DNA mismatch repair protein MLH1 [K08734]
  MSH2 (118843541): DNA mismatch repair protein MSH2 [K08735]
  MSH3 (118854257): DNA mismatch repair protein MSH3 [K08736]
  MSH6 (118841169): DNA mismatch repair protein MSH6 [K08737]
  TGFA (118843298): transforming growth factor, alpha [K08774]
  ARAF (118832833): A-Raf proto-oncogene serine/threonine-protein kinase [K08845; EC 2.7.11.1]
  AREG (118852868): amphiregulin [K09782]
  EREG (118854660): epiregulin [K09784]
  BBC3 (118839422): Bcl-2-binding component 3 [K10132]
  DDB2 (118853234): DNA damage-binding protein 2 [K10140]
  TGFB1 (118838177): transforming growth factor beta-1 proprotein [K13375]
  TGFB2 (118847514): transforming growth factor beta-2 proprotein [K13376]
  TGFB3 (118828064): transforming growth factor beta-3 proprotein [K13377]
  BAK1 (118857067): Bcl-2 homologous antagonist/killer [K14021]
  BCL2L11 (118843264): Bcl-2-like protein 11 [K16341]
  SMAD3 (118830096): mothers against decapentaplegic homolog 3 [K23605]
